# Secondary metabolism > phenolics > flavonoid biosynthesis > chalcones > chalcone synthase activity > chalcone synthase (CHS)

Organism: Lactuca sativa
Source: MapMan bin assignment (PLAZA 5.0)

Genes assigned to this bin (8):
- Lsat_1_v5_gn_2_42860
- Lsat_1_v5_gn_2_43681
- Lsat_1_v5_gn_2_42881
- Lsat_1_v5_gn_4_147220
- Lsat_1_v5_gn_2_76880
- Lsat_1_v5_gn_2_43780
- Lsat_1_v5_gn_2_42941
- Lsat_1_v5_gn_2_43721

Identifier: 9.2.2.2.1.1
Parent bin: Secondary metabolism > phenolics > flavonoid biosynthesis > chalcones > chalcone synthase activity
